MapMan bin: Nucleotide metabolism > deoxynucleotides > salvage pathway > multisubstrate deoxyribonucleoside kinase (TK2)
Species: Phyllostachys edulis
Database: MapMan bin assignment (PLAZA 5.0)
Identifier: 6.3.2.2
Parent bin: Nucleotide metabolism > deoxynucleotides > salvage pathway

Genes assigned to this bin (5):
- PH02Gene41499
- PH02Gene24155
- PH02Gene15036
- PH02Gene13964
- PH02Gene27842
